Propanoate metabolism - Ktedonosporobacter rubrisoli
KEGG pathway kbs00640
Organism: Ktedonosporobacter rubrisoli (Prokaryotes > Bacteria > Chloroflexota > Ktedonosporobacter)
Derived from the reference map by orthology, which does not show that the pathway is active here.
Class: Metabolism > Carbohydrate metabolism

## Propanoyl-CoA metabolism, propanoyl-CoA => succinyl-CoA (module M00741, partly present)
(1) Propanoyl-CoA => (S)-Methylmalonyl-CoA. ATP + Propanoyl-CoA + HCO3- <=> ADP + Orthophosphate + (S)-Methylmalonyl-CoA (R01859, EC 6.4.1.3). Catalysed by propionyl-CoA carboxylase beta subunit: EPA93_36985.
(2) (S)-Methylmalonyl-CoA <=> (R)-Methylmalonyl-CoA. (R)-Methylmalonyl-CoA <=> (S)-Methylmalonyl-CoA (R02765, EC 5.1.99.1). Catalysed by methylmalonyl-CoA/ethylmalonyl-CoA epimerase: EPA93_17150.
(3) (R)-Methylmalonyl-CoA <=> Succinyl-CoA (R00833, EC 5.4.99.2). Catalysed by methylmalonyl-CoA mutase, N-terminal domain: EPA93_37360, EPA93_37505; methylmalonyl-CoA mutase, C-terminal domain: EPA93_26130.

## Further reactions
  Propenoyl-CoA <=> 3-Hydroxypropionyl-CoA. 3-Hydroxypropionyl-CoA <=> Propenoyl-CoA + H2O (R03045, EC 4.2.1.17). Catalysed by enoyl-CoA hydratase: EPA93_30855.
  3-Oxopropanoate => Acetyl-CoA. 3-Oxopropanoate + CoA + NAD+ <=> Acetyl-CoA + CO2 + NADH + H+ (R00705, EC 1.2.1.18, 1.2.1.27). Catalysed by malonate-semialdehyde dehydrogenase (acetylating) / methylmalonate-semialdehyde dehydrogenase: EPA93_46870.
  3-Oxopropanoate => Acetyl-CoA. 3-Oxopropanoate + CoA + NADP+ <=> Acetyl-CoA + CO2 + NADPH + H+ (R00706, EC 1.2.1.18). Catalysed by malonate-semialdehyde dehydrogenase (acetylating) / methylmalonate-semialdehyde dehydrogenase: EPA93_46870.
  2-Methylcitrate => (Z)-But-2-ene-1,2,3-tricarboxylate. 2-Methylcitrate <=> (Z)-But-2-ene-1,2,3-tricarboxylate + H2O (R04424, EC 4.2.1.79). Catalysed by 2-methylcitrate dehydratase: EPA93_35560, EPA93_16965.
  (2S,3R)-3-Hydroxybutane-1,2,3-tricarboxylate <=> Succinate. (2S,3R)-3-Hydroxybutane-1,2,3-tricarboxylate <=> Pyruvate + Succinate (R00409, EC 4.1.3.30). Catalysed by methylisocitrate lyase: prpB (EPA93_19375).
  Propanoyl-CoA <=> Propionyladenylate. Propionyladenylate + CoA <=> AMP + Propanoyl-CoA (R00926, EC 6.2.1.1). Catalysed by acetyl-CoA synthetase: acs (EPA93_38655).
  Propionyladenylate <=> Propanoate. ATP + Propanoate <=> Diphosphate + Propionyladenylate (R01354, EC 6.2.1.1). Catalysed by acetyl-CoA synthetase: acs.
  Propanoate <=> Propanoyl-CoA. ATP + Propanoate + CoA <=> ADP + Orthophosphate + Propanoyl-CoA (R00920, EC 6.2.1.13). Catalysed by acetate---CoA ligase (ADP-forming): EPA93_01580, EPA93_16895, EPA93_13710.
  Thiamin diphosphate + 2-Oxobutanoate => 2-(alpha-Hydroxypropyl)thiamine diphosphate. 2-Oxobutanoate + Thiamin diphosphate <=> 2-(alpha-Hydroxypropyl)thiamine diphosphate + CO2 (R10996, EC 1.2.4.4). Catalysed by 2-oxoisovalerate dehydrogenase E1 component subunit alpha: EPA93_46665; 2-oxoisovalerate dehydrogenase E1 component: EPA93_46670.
  2-(alpha-Hydroxypropyl)thiamine diphosphate + Enzyme N6-(lipoyl)lysine <=> Enzyme N6-(S-propyldihydrolipoyl)lysine + Thiamin diphosphate (R10997, EC 1.2.4.4). Catalysed by 2-oxoisovalerate dehydrogenase E1 component subunit alpha: EPA93_46665; 2-oxoisovalerate dehydrogenase E1 component: EPA93_46670.
  Enzyme N6-(S-propyldihydrolipoyl)lysine => Enzyme N6-(dihydrolipoyl)lysine + Propanoyl-CoA. Propanoyl-CoA + Enzyme N6-(dihydrolipoyl)lysine <=> CoA + Enzyme N6-(S-propyldihydrolipoyl)lysine (R10998, EC 2.3.1.168). Catalysed by 2-oxoisovalerate dehydrogenase E2 component (dihydrolipoyl transacylase): EPA93_40240.
  Enzyme N6-(dihydrolipoyl)lysine => Enzyme N6-(lipoyl)lysine. Enzyme N6-(dihydrolipoyl)lysine + NAD+ <=> Enzyme N6-(lipoyl)lysine + NADH + H+ (R07618, EC 1.8.1.4). Catalysed by dihydrolipoyl dehydrogenase: EPA93_26425, lpdA (EPA93_25320).
  Propanoate <=> Propanoyl phosphate. ATP + Propanoate <=> ADP + Propanoyl phosphate (R01353, EC 2.7.2.1). Catalysed by acetate kinase: EPA93_38640.
  beta-Alanine <=> 3-Oxopropanoate. beta-Alanine + 2-Oxoglutarate <=> 3-Oxopropanoate + L-Glutamate (R00908, EC 2.6.1.19). Catalysed by 4-aminobutyrate aminotransferase / (S)-3-amino-2-methylpropionate transaminase / 5-aminovalerate transaminase: gabT (EPA93_11515), gabT (EPA93_17640), EPA93_46875.
  Acetyl-CoA => Malonyl-CoA. ATP + Acetyl-CoA + HCO3- <=> ADP + Orthophosphate + Malonyl-CoA (R00742, EC 6.4.1.2). Catalysed by acetyl-CoA carboxylase, biotin carboxylase subunit: accC (EPA93_30820), accC (EPA93_33050); acetyl-CoA carboxylase carboxyl transferase subunit alpha: EPA93_44045, EPA93_01745; acetyl-CoA carboxylase carboxyl transferase subunit beta: EPA93_44050; acetyl-CoA carboxylase biotin carboxyl carrier protein: EPA93_33060, EPA93_21340.
  (S)-Methylmalonate semialdehyde => Propanoyl-CoA. (S)-Methylmalonate semialdehyde + CoA + NAD+ <=> Propanoyl-CoA + CO2 + NADH + H+ (R00935, EC 1.2.1.27). Catalysed by malonate-semialdehyde dehydrogenase (acetylating) / methylmalonate-semialdehyde dehydrogenase: EPA93_46870.
  Succinate <=> Succinyl-CoA. ATP + Succinate + CoA <=> ADP + Orthophosphate + Succinyl-CoA (R00405, EC 6.2.1.5). Catalysed by succinyl-CoA synthetase alpha subunit: sucD (EPA93_42170).

## Modules complete in this genome
  Methylcitrate cycle (M00982)
